Transferases: transferring nitrogenous groups (EC 2.6) in the metabolic network rhea_ALIF1 of Aliivibrio fischeri (strain ATCC 700601 / ES114) (Vibrio fischeri)

- phosphoserine transaminase: 2-oxoglutarate + 4-(phosphooxy)-L-threonine <=> (R)-3-hydroxy-2-oxo-4-phosphooxybutanoate + L-glutamate [generic compartment 1]. Genes: serC. EC 2.6.1.52
- pyridoxine 5'-phosphate synthase: 3-amino-2-oxopropyl phosphate + 1-deoxy-D-xylulose 5-phosphate <=> H(+) + pyridoxine 5'-phosphate + phosphate + 2 H2O [generic compartment 1]. Genes: pdxJ. EC 2.6.99.2
- glutamine--fructose-6-phosphate transaminase (isomerizing): beta-D-fructose 6-phosphate + L-glutamine <=> alpha-D-glucosamine 6-phosphate + L-glutamate [generic compartment 1]. Genes: glmS. EC 2.6.1.16
- phosphoserine transaminase: O-phospho-L-serine + 2-oxoglutarate <=> 3-phosphooxypyruvate + L-glutamate [generic compartment 1]. Genes: serC. EC 2.6.1.52
- histidinol-phosphate transaminase: 2-oxoglutarate + L-histidinol phosphate <=> 3-(imidazol-4-yl)-2-oxopropyl phosphate + L-glutamate [generic compartment 1]. Genes: hisC. EC 2.6.1.9
